Pathway: Lysosome - Spiractinospora alimapuensis
KEGG pathway saiu04142
Organism: Spiractinospora alimapuensis (Prokaryotes > Bacteria > Actinomycetota > Spiractinospora)
The steps and any description are KEGG's general ones. This genome's genes are matched to them by orthology.
Class: Cellular Processes > Transport and catabolism

Genes:
J4H86_26520: formylglycine-generating enzyme family protein [K13444; EC 1.8.3.7]
J4H86_26600: exo-alpha-sialidase [K01186; EC 3.2.1.18]
